MapMan bin: Amino acid metabolism > degradation > branched-chain amino acid > isoleucine > 3-hydroxypropionate dehydrogenase
Species: Solanum lycopersicum
Database: MapMan bin assignment (PLAZA 5.0)
Identifier: 4.2.7.7.1
Parent bin: Amino acid metabolism > degradation > branched-chain amino acid > isoleucine

Genes assigned to this bin (1):
- LOC101265687 (probable 3-hydroxyisobutyrate dehydrogenase, mitochondrial)
